GMP biosynthesis in Paucilactobacillus wasatchensis

Class: Purine metabolism. Proteins placed by automatic annotation (unreviewed entries).

Sub-pathway: GMP from XMP (L-Gln route)
Step 1 of 1: GMP synthase (glutamine-hydrolyzing) (EC 6.3.5.2). Genes: guaA (WDC_1203, A0A0D0YVA9)
  XMP + L-glutamine + ATP + H2O = GMP + L-glutamate + AMP + diphosphate + 2 H(+) [RHEA:11680]
